AGORA2 Micrococcus luteus 1058 MLUT: Exchange/demand reaction
Organism: Micrococcus luteus 1058 MLUT
132 reactions and 105 genes.
Reactions are grouped by the subsystem they have in other AGORA2 strains.

reaction | equation | compartment | EC | gene rule | PMID
Demand for ATP, Cytosolic | ATP + Water -> ADP + proton + hydrogenphosphate | cytoplasm | - | - | -
DNA replication | -> DNA replication | cytoplasm | - | unknown genes and Micrococcus_luteus_1058_MLUT__.RAST.CDS.2272 and Micrococcus_luteus_1058_MLUT__.RAST.CDS.1102 and unknown gene and Micrococcus_luteus_1058_MLUT__.RAST.CDS.1769 and unknown gene and Micrococcus_luteus_1058_MLUT__.RAST.CDS.2123 and Micrococcus_luteus_1058_MLUT__.RAST.CDS.1908 and Micrococcus_luteus_1058_MLUT__.RAST.CDS.899 and (Micrococcus_luteus_1058_MLUT__.RAST.CDS.885 or Micrococcus_luteus_1058_MLUT__.RAST.CDS.398) and unknown gene and Micrococcus_luteus_1058_MLUT__.RAST.CDS.1117 and (Micrococcus_luteus_1058_MLUT__.RAST.CDS.1200 or Micrococcus_luteus_1058_MLUT__.RAST.CDS.738 or Micrococcus_luteus_1058_MLUT__.RAST.CDS.687) and (Micrococcus_luteus_1058_MLUT__.RAST.CDS.2150 or Micrococcus_luteus_1058_MLUT__.RAST.CDS.1292) and unknown gene and Micrococcus_luteus_1058_MLUT__.RAST.CDS.1641 and Micrococcus_luteus_1058_MLUT__.RAST.CDS.2127 and Micrococcus_luteus_1058_MLUT__.RAST.CDS.826 and Micrococcus_luteus_1058_MLUT__.RAST.CDS.2126 and (Micrococcus_luteus_1058_MLUT__.RAST.CDS.940 or Micrococcus_luteus_1058_MLUT__.RAST.CDS.2013) and unknown gene and Micrococcus_luteus_1058_MLUT__.RAST.CDS.2122 | -
Protein biosynthesis | -> Protein biosynthesis | cytoplasm | - | Micrococcus_luteus_1058_MLUT__.RAST.CDS.534 and Micrococcus_luteus_1058_MLUT__.RAST.CDS.518 and Micrococcus_luteus_1058_MLUT__.RAST.CDS.407 and Micrococcus_luteus_1058_MLUT__.RAST.CDS.903 and Micrococcus_luteus_1058_MLUT__.RAST.CDS.1962 and Micrococcus_luteus_1058_MLUT__.RAST.CDS.506 and Micrococcus_luteus_1058_MLUT__.RAST.CDS.1539 and Micrococcus_luteus_1058_MLUT__.RAST.CDS.216 and Micrococcus_luteus_1058_MLUT__.RAST.CDS.408 and Micrococcus_luteus_1058_MLUT__.RAST.CDS.409 and Micrococcus_luteus_1058_MLUT__.RAST.CDS.2306 and Micrococcus_luteus_1058_MLUT__.RAST.CDS.515 and Micrococcus_luteus_1058_MLUT__.RAST.CDS.493 and Micrococcus_luteus_1058_MLUT__.RAST.CDS.3 and Micrococcus_luteus_1058_MLUT__.RAST.CDS.557 and Micrococcus_luteus_1058_MLUT__.RAST.CDS.593 and unknown gene and Micrococcus_luteus_1058_MLUT__.RAST.CDS.517 and unknown gene and Micrococcus_luteus_1058_MLUT__.RAST.CDS.521 and Micrococcus_luteus_1058_MLUT__.RAST.CDS.522 and Micrococcus_luteus_1058_MLUT__.RAST.CDS.514 and Micrococcus_luteus_1058_MLUT__.RAST.CDS.507 and Micrococcus_luteus_1058_MLUT__.RAST.CDS.1644 and Micrococcus_luteus_1058_MLUT__.RAST.CDS.509 and Micrococcus_luteus_1058_MLUT__.RAST.CDS.1963 and Micrococcus_luteus_1058_MLUT__.RAST.CDS.2128 and Micrococcus_luteus_1058_MLUT__.RAST.CDS.1651 and Micrococcus_luteus_1058_MLUT__.RAST.CDS.500 and Micrococcus_luteus_1058_MLUT__.RAST.CDS.905 and Micrococcus_luteus_1058_MLUT__.RAST.CDS.524 and Micrococcus_luteus_1058_MLUT__.RAST.CDS.2303 and Micrococcus_luteus_1058_MLUT__.RAST.CDS.312 and Micrococcus_luteus_1058_MLUT__.RAST.CDS.2301 and Micrococcus_luteus_1058_MLUT__.RAST.CDS.510 and Micrococcus_luteus_1058_MLUT__.RAST.CDS.2014 and Micrococcus_luteus_1058_MLUT__.RAST.CDS.530 and (Micrococcus_luteus_1058_MLUT__.RAST.CDS.825 or Micrococcus_luteus_1058_MLUT__.RAST.CDS.824) and Micrococcus_luteus_1058_MLUT__.RAST.CDS.531 and Micrococcus_luteus_1058_MLUT__.RAST.CDS.1128 and Micrococcus_luteus_1058_MLUT__.RAST.CDS.496 and Micrococcus_luteus_1058_MLUT__.RAST.CDS.523 and Micrococcus_luteus_1058_MLUT__.RAST.CDS.708 and unknown gene and Micrococcus_luteus_1058_MLUT__.RAST.CDS.2223 and Micrococcus_luteus_1058_MLUT__.RAST.CDS.93 and Micrococcus_luteus_1058_MLUT__.RAST.CDS.1650 and Micrococcus_luteus_1058_MLUT__.RAST.CDS.2152 and unknown gene and Micrococcus_luteus_1058_MLUT__.RAST.CDS.532 and Micrococcus_luteus_1058_MLUT__.RAST.CDS.495 and Micrococcus_luteus_1058_MLUT__.RAST.CDS.285 and Micrococcus_luteus_1058_MLUT__.RAST.CDS.519 and unknown gene and Micrococcus_luteus_1058_MLUT__.RAST.CDS.799 and Micrococcus_luteus_1058_MLUT__.RAST.CDS.516 and Micrococcus_luteus_1058_MLUT__.RAST.CDS.383 and Micrococcus_luteus_1058_MLUT__.RAST.CDS.332 and Micrococcus_luteus_1058_MLUT__.RAST.CDS.1630 and Micrococcus_luteus_1058_MLUT__.RAST.CDS.2149 and Micrococcus_luteus_1058_MLUT__.RAST.CDS.501 and Micrococcus_luteus_1058_MLUT__.RAST.CDS.513 and Micrococcus_luteus_1058_MLUT__.RAST.CDS.2312 and Micrococcus_luteus_1058_MLUT__.RAST.CDS.2151 and Micrococcus_luteus_1058_MLUT__.RAST.CDS.536 and Micrococcus_luteus_1058_MLUT__.RAST.CDS.512 and Micrococcus_luteus_1058_MLUT__.RAST.CDS.520 and Micrococcus_luteus_1058_MLUT__.RAST.CDS.537 and Micrococcus_luteus_1058_MLUT__.RAST.CDS.508 and Micrococcus_luteus_1058_MLUT__.RAST.CDS.525 and Micrococcus_luteus_1058_MLUT__.RAST.CDS.2295 and (Micrococcus_luteus_1058_MLUT__.RAST.CDS.1563 or Micrococcus_luteus_1058_MLUT__.RAST.CDS.904) and Micrococcus_luteus_1058_MLUT__.RAST.CDS.2293 and Micrococcus_luteus_1058_MLUT__.RAST.CDS.830 and Micrococcus_luteus_1058_MLUT__.RAST.CDS.286 and Micrococcus_luteus_1058_MLUT__.RAST.CDS.2217 and Micrococcus_luteus_1058_MLUT__.RAST.CDS.511 | -
RNA transcription | -> RNA transcription | cytoplasm | - | unknown genes and Micrococcus_luteus_1058_MLUT__.RAST.CDS.313 and Micrococcus_luteus_1058_MLUT__.RAST.CDS.217 and unknown gene and Micrococcus_luteus_1058_MLUT__.RAST.CDS.499 and Micrococcus_luteus_1058_MLUT__.RAST.CDS.49 and Micrococcus_luteus_1058_MLUT__.RAST.CDS.1267 and Micrococcus_luteus_1058_MLUT__.RAST.CDS.2034 and Micrococcus_luteus_1058_MLUT__.RAST.CDS.498 and Micrococcus_luteus_1058_MLUT__.RAST.CDS.533 and Micrococcus_luteus_1058_MLUT__.RAST.CDS.2129 and Micrococcus_luteus_1058_MLUT__.RAST.CDS.2141 | -
Boundary reactions, cytoplasm, leaves the system: 2-(Hydroxymethyl)phenol; 4-Hydroxy-benzyl alcohol; 5-deoxyribose; 5-Methylthio-D-ribose; Biotin; teichuronic acid (GlcA + GalNac, 45 repeating unit).
Boundary reactions, extracellular, both ways: meso-2,6-Diaminoheptanedioate; 4-Aminobenzoate; L-cysteate(1-); Acetoacetate; Adenine; Adenosine; 2-Oxoglutarate; L-alanine; L-alanyl-L-aspartate; L-alanyl-L-glutamine; L-alanyl-L-glutamate; L-alanylglycine; L-alanyl-L-histidine; L-alanyl-L-leucine; L-alanyl-L-threonine; D-Arabinose; L-asparagine; Biotin; Butyrate; butanesulfonate; calcium(2+); Cadmium; L-cysteinylglycine; Choline; Chloride; Carbon dioxide; Co2+; Cu2+; L-cysteine; ethanesulfonate; Fe2+; Fe3+; Folate; Formate; D-Fructose; Fumarate; glycolaldehyde; D-glucose; L-glutamate; Glycine; Glycyl-L-asparagine; Glycyl-L-aspartate; glycine betaine; Glycerol; Gly-Cys; Glycyl-L-glutamine; Glycyl-L-glutamate; Glycylleucine; Glycyl-L-methionine; Glycylphenylalanine; Glycylproline; Glycyl-L-tyrosine; Guanine; proton; Water; Hydrogen sulfide; hexanesulfonate; Hg2+; Hypoxanthine; L-isoleucine; Inosine; Isethionic acid; potassium; L-lactate; L-leucine; L-lysine; L-malate; Maltose; Maltohexaose; maltotriose; D-Mannose; D-Methionine; L-methionine; L-methionyl-L-alanine; L-methionine-R-sulfoxide; L-Methionine Sulfoxide; magnesium; Mn2+; 3-(n-Morpholino)Propanesulfonic Acid; Menaquinone 7; Menaquinone 8; methanesulfonate; Sodium; Nicotinate; Nicotinamide; Ammonium; O2; octadecanoate (n-C18:0); oxalate(2-); Lead; L-phenylalanine; Protoheme; hydrogenphosphate; Propionate; Diphosphate; L-proline; Pyridoxamine; Pyridoxal; Pyridoxine; Pyruvate; Ubiquinone-8; Riboflavin; Salicin; L-serine; Siroheme; sulfate; Spermidine; Succinate; Sucrose; sulfoacetate; Taurine; Thiamin; Thymidine; Trehalose; L-tryptophan; tetradecanoate (n-C14:0); uracil; Urea; L-valine; Zinc.
Boundary reactions, cytoplasm, both ways: Produced biomass; Peptidoglycan polymer (n-1 subunits).

Genes: Micrococcus_luteus_1058_MLUT__.RAST.CDS.2272, Micrococcus_luteus_1058_MLUT__.RAST.CDS.1102, Micrococcus_luteus_1058_MLUT__.RAST.CDS.1769, Micrococcus_luteus_1058_MLUT__.RAST.CDS.2123, Micrococcus_luteus_1058_MLUT__.RAST.CDS.1908, Micrococcus_luteus_1058_MLUT__.RAST.CDS.899, Micrococcus_luteus_1058_MLUT__.RAST.CDS.885, Micrococcus_luteus_1058_MLUT__.RAST.CDS.398, Micrococcus_luteus_1058_MLUT__.RAST.CDS.1117, Micrococcus_luteus_1058_MLUT__.RAST.CDS.1200, Micrococcus_luteus_1058_MLUT__.RAST.CDS.738, Micrococcus_luteus_1058_MLUT__.RAST.CDS.687, Micrococcus_luteus_1058_MLUT__.RAST.CDS.2150, Micrococcus_luteus_1058_MLUT__.RAST.CDS.1292, Micrococcus_luteus_1058_MLUT__.RAST.CDS.1641, Micrococcus_luteus_1058_MLUT__.RAST.CDS.2127, Micrococcus_luteus_1058_MLUT__.RAST.CDS.826, Micrococcus_luteus_1058_MLUT__.RAST.CDS.2126, Micrococcus_luteus_1058_MLUT__.RAST.CDS.940, Micrococcus_luteus_1058_MLUT__.RAST.CDS.2013, Micrococcus_luteus_1058_MLUT__.RAST.CDS.2122, Micrococcus_luteus_1058_MLUT__.RAST.CDS.534, Micrococcus_luteus_1058_MLUT__.RAST.CDS.518, Micrococcus_luteus_1058_MLUT__.RAST.CDS.407, Micrococcus_luteus_1058_MLUT__.RAST.CDS.903, Micrococcus_luteus_1058_MLUT__.RAST.CDS.1962, Micrococcus_luteus_1058_MLUT__.RAST.CDS.506, Micrococcus_luteus_1058_MLUT__.RAST.CDS.1539, Micrococcus_luteus_1058_MLUT__.RAST.CDS.216, Micrococcus_luteus_1058_MLUT__.RAST.CDS.408, Micrococcus_luteus_1058_MLUT__.RAST.CDS.409, Micrococcus_luteus_1058_MLUT__.RAST.CDS.2306, Micrococcus_luteus_1058_MLUT__.RAST.CDS.515, Micrococcus_luteus_1058_MLUT__.RAST.CDS.493, Micrococcus_luteus_1058_MLUT__.RAST.CDS.3, Micrococcus_luteus_1058_MLUT__.RAST.CDS.557, Micrococcus_luteus_1058_MLUT__.RAST.CDS.593, Micrococcus_luteus_1058_MLUT__.RAST.CDS.517, Micrococcus_luteus_1058_MLUT__.RAST.CDS.521, Micrococcus_luteus_1058_MLUT__.RAST.CDS.522, Micrococcus_luteus_1058_MLUT__.RAST.CDS.514, Micrococcus_luteus_1058_MLUT__.RAST.CDS.507, Micrococcus_luteus_1058_MLUT__.RAST.CDS.1644, Micrococcus_luteus_1058_MLUT__.RAST.CDS.509, Micrococcus_luteus_1058_MLUT__.RAST.CDS.1963, Micrococcus_luteus_1058_MLUT__.RAST.CDS.2128, Micrococcus_luteus_1058_MLUT__.RAST.CDS.1651, Micrococcus_luteus_1058_MLUT__.RAST.CDS.500, Micrococcus_luteus_1058_MLUT__.RAST.CDS.905, Micrococcus_luteus_1058_MLUT__.RAST.CDS.524, Micrococcus_luteus_1058_MLUT__.RAST.CDS.2303, Micrococcus_luteus_1058_MLUT__.RAST.CDS.312, Micrococcus_luteus_1058_MLUT__.RAST.CDS.2301, Micrococcus_luteus_1058_MLUT__.RAST.CDS.510, Micrococcus_luteus_1058_MLUT__.RAST.CDS.2014, Micrococcus_luteus_1058_MLUT__.RAST.CDS.530, Micrococcus_luteus_1058_MLUT__.RAST.CDS.825, Micrococcus_luteus_1058_MLUT__.RAST.CDS.824, Micrococcus_luteus_1058_MLUT__.RAST.CDS.531, Micrococcus_luteus_1058_MLUT__.RAST.CDS.1128, Micrococcus_luteus_1058_MLUT__.RAST.CDS.496, Micrococcus_luteus_1058_MLUT__.RAST.CDS.523, Micrococcus_luteus_1058_MLUT__.RAST.CDS.708, Micrococcus_luteus_1058_MLUT__.RAST.CDS.2223, Micrococcus_luteus_1058_MLUT__.RAST.CDS.93, Micrococcus_luteus_1058_MLUT__.RAST.CDS.1650, Micrococcus_luteus_1058_MLUT__.RAST.CDS.2152, Micrococcus_luteus_1058_MLUT__.RAST.CDS.532, Micrococcus_luteus_1058_MLUT__.RAST.CDS.495, Micrococcus_luteus_1058_MLUT__.RAST.CDS.285, Micrococcus_luteus_1058_MLUT__.RAST.CDS.519, Micrococcus_luteus_1058_MLUT__.RAST.CDS.799, Micrococcus_luteus_1058_MLUT__.RAST.CDS.516, Micrococcus_luteus_1058_MLUT__.RAST.CDS.383, Micrococcus_luteus_1058_MLUT__.RAST.CDS.332, Micrococcus_luteus_1058_MLUT__.RAST.CDS.1630, Micrococcus_luteus_1058_MLUT__.RAST.CDS.2149, Micrococcus_luteus_1058_MLUT__.RAST.CDS.501, Micrococcus_luteus_1058_MLUT__.RAST.CDS.513, Micrococcus_luteus_1058_MLUT__.RAST.CDS.2312, Micrococcus_luteus_1058_MLUT__.RAST.CDS.2151, Micrococcus_luteus_1058_MLUT__.RAST.CDS.536, Micrococcus_luteus_1058_MLUT__.RAST.CDS.512, Micrococcus_luteus_1058_MLUT__.RAST.CDS.520, Micrococcus_luteus_1058_MLUT__.RAST.CDS.537, Micrococcus_luteus_1058_MLUT__.RAST.CDS.508, Micrococcus_luteus_1058_MLUT__.RAST.CDS.525, Micrococcus_luteus_1058_MLUT__.RAST.CDS.2295, Micrococcus_luteus_1058_MLUT__.RAST.CDS.1563, Micrococcus_luteus_1058_MLUT__.RAST.CDS.904, Micrococcus_luteus_1058_MLUT__.RAST.CDS.2293, Micrococcus_luteus_1058_MLUT__.RAST.CDS.830, Micrococcus_luteus_1058_MLUT__.RAST.CDS.286, Micrococcus_luteus_1058_MLUT__.RAST.CDS.2217, Micrococcus_luteus_1058_MLUT__.RAST.CDS.511, Micrococcus_luteus_1058_MLUT__.RAST.CDS.313, Micrococcus_luteus_1058_MLUT__.RAST.CDS.217, Micrococcus_luteus_1058_MLUT__.RAST.CDS.499, Micrococcus_luteus_1058_MLUT__.RAST.CDS.49, Micrococcus_luteus_1058_MLUT__.RAST.CDS.1267, Micrococcus_luteus_1058_MLUT__.RAST.CDS.2034, Micrococcus_luteus_1058_MLUT__.RAST.CDS.498, Micrococcus_luteus_1058_MLUT__.RAST.CDS.533, Micrococcus_luteus_1058_MLUT__.RAST.CDS.2129, Micrococcus_luteus_1058_MLUT__.RAST.CDS.2141